Chlorophyll a biosynthesis I

Organism: Phyllostachys edulis
Source: Plant Reactome R-PED-1119412

Inferred computationally, by protein orthology, from the curated rice pathway; names of forms and residue numbers follow that pathway's proteins.

Part of: Cofactor biosyntheses

Steps:

Step 1: chlorophyllide a+phytyl-PP->chlorophyll a+diphosphate
Inputs: chlorophyllide a + phytyl-PP
Outputs: chlorophyll a + PPi
Compartment: plastid stroma
Catalysed by: PH01001980G0030, chlorophyll synthetase activity (EC 2.5.1.62)
Where:
  phytyl-PP = (E)-3,7,11,15-tetramethylhexadec-2-en-1-yl diphosphate

Members (1): PH01001980G0030